KBase model GCF_000013725.1: Fructose and mannose metabolism
Organism: Methanococcoides burtonii DSM 6242
4 reactions and 4 genes.
The model file names no subsystems; reactions are grouped by the subsystem or pathway that their identifiers have in BiGG, VMH, KEGG or MetaCyc, so a group may be only a fragment of its pathway.

1. D-Fructose 1-phosphate D-glyceraldehyde-3-phosphate-lyase (rxn01870_c0), EC 4.1.2.13
   D-fructose-1-phosphate <=> Glycerone-phosphate + D-Glyceraldehyde  (cytosol)
   Genes: MBUR_RS10190

2. D-Mannose 6-phosphate 1,6-phosphomutase (rxn01329_c0), EC 5.4.2.8
   D-mannose-6-phosphate <=> D-Mannose1-phosphate  (cytosol)
   Genes: glmM [MBUR_RS10935]

3. GTP:alpha-D-mannose-1-phosphate guanylyltransferase (rxn00641_c0), EC 2.7.7.13
   GTP + D-Mannose1-phosphate <=> PPi + GDP-mannose  (cytosol)
   Genes: MBUR_RS11615

4. GDP:D-mannose-1-phosphate guanylyltransferase (rxn00640_c0), EC 2.7.7.22
   GDP + D-Mannose1-phosphate <=> Phosphate + GDP-mannose  (cytosol)
   Genes: MBUR_RS08315

Genes: MBUR_RS11615, MBUR_RS10190, MBUR_RS08315, glmM